Organism: Bos taurus
EC: 5.4.2.8
Copies in the complex: 2

## Function
Involved in the synthesis of the GDP-mannose and dolichol-phosphate-mannose required for a number of critical mannosyl transfer reactions.

## Reactions catalysed
D-Mannose 1-phosphate <=> Mannose 6-phosphate

Enzyme or complex: Phosphomannomutase 1 (Phosphomannomutase 2, PMM2, UniProt Q3SZJ9)